L-cysteine biosynthesis in Pandoraea thiooxydans

Class: Amino-acid biosynthesis. Proteins placed by automatic annotation (unreviewed entries).

Sub-pathway: L-cysteine from L-serine
Step 2 of 2: cysteine synthase (EC 2.5.1.47). Genes: ABW99_11075 (A0A0G3ENW1)
  O-acetyl-L-serine + hydrogen sulfide = L-cysteine + acetate [RHEA:14829]
